Pathway: Carbohydrate digestion and absorption - Muntiacus reevesi (Reeves' muntjac)
KEGG pathway mree04973
Organism: Muntiacus reevesi (Reeves' muntjac) (Eukaryotes > Animals > Mammals > Artiodactyla)
Derived from the reference map by orthology, which does not show that the pathway is active here.
Class: Organismal Systems > Digestive system

[Interactions and regulation (reference wiring, genes placed by orthology)]
  D-Fructose activates PIK3R1 group (PIK3R1, PIK3R3, PIK3R2, PIK3CD, PIK3CB, PIK3CA).
  PIK3R1 group activates Phosphatidylinositol-3,4,5-trisphosphate.
  Phosphatidylinositol-3,4,5-trisphosphate activates AKT1/AKT2/AKT3.
  AKT1/AKT2/AKT3 indirectly activates 136169064 [SLC2A5].
  The complex of TAS1R2 + TAS1R3 activates GNAT3.
  GNAT3 activates PLCB1 group (PLCB1, PLCB4, PLCB3, PLCB2).
  PLCB1 group activates Diacylglycerol.
  Diacylglycerol activates PRKCB.
  PRKCB indirectly activates SLC2A2.

[Genes]
  HK1 (136159820): hexokinase [K00844; EC 2.7.1.1]
  HKDC1 (136159821): hexokinase [K00844; EC 2.7.1.1]
  HK2 (136164537): hexokinase [K00844; EC 2.7.1.1]
  HK3 (136167224): hexokinase [K00844; EC 2.7.1.1]
  PIK3CD (136168397): phosphatidylinositol-4,5-bisphosphate 3-kinase catalytic subunit alpha/beta/delta [K00922; EC 2.7.1.153]
  PIK3CB (136173277): phosphatidylinositol-4,5-bisphosphate 3-kinase catalytic subunit alpha/beta/delta [K00922; EC 2.7.1.153]
  PIK3CA (136173768): phosphatidylinositol-4,5-bisphosphate 3-kinase catalytic subunit alpha/beta/delta [K00922; EC 2.7.1.153]
  G6PC1 (136149185): glucose-6-phosphatase [K01084; EC 3.1.3.9]
  G6PC3 (136149243): glucose-6-phosphatase [K01084; EC 3.1.3.9]
  G6PC2 (136164236): glucose-6-phosphatase [K01084; EC 3.1.3.9]
  136148334: alpha-amylase 2B [K01176; EC 3.2.1.1]
  SI (136173261): (RefSeq) sucrase-isomaltase, intestinal [K01203; EC 3.2.1.48, 3.2.1.10]
  LCT (136163409): lactase-phlorizin hydrolase [K01229; EC 3.2.1.108, 3.2.1.62]
  FXYD2 (136174036): (RefSeq) sodium/potassium-transporting ATPase subunit gamma isoform X1 [K01538]
  ATP1A1 (136147084): (RefSeq) sodium/potassium-transporting ATPase subunit alpha-1 [K01539; EC 7.2.2.13]
  ATP1A3 (136157507): (RefSeq) sodium/potassium-transporting ATPase subunit alpha-3 [K01539; EC 7.2.2.13]
  136176907: sodium/potassium-transporting ATPase subunit alpha-2 [K01539; EC 7.2.2.13]
  ATP1A4 (136176912): (RefSeq) sodium/potassium-transporting ATPase subunit alpha-4 [K01539; EC 7.2.2.13]
  ATP1B2 (136149096): sodium/potassium-transporting ATPase subunit beta [K01540]
  ATP1B4 (136154154): sodium/potassium-transporting ATPase subunit beta [K01540]
  ATP1B1 (136168335): sodium/potassium-transporting ATPase subunit beta [K01540]
  ATP1B3 (136173267): sodium/potassium-transporting ATPase subunit beta [K01540]
  PIK3R1 (136146704): phosphoinositide-3-kinase regulatory subunit alpha/beta/delta [K02649]
  PIK3R3 (136152603): phosphoinositide-3-kinase regulatory subunit alpha/beta/delta [K02649]
  PIK3R2 (136155561): phosphoinositide-3-kinase regulatory subunit alpha/beta/delta [K02649]
  AKT1 (136147120): RAC serine/threonine-protein kinase [K04456; EC 2.7.11.1]
  AKT2 (136161334): RAC serine/threonine-protein kinase [K04456; EC 2.7.11.1]
  AKT3 (136168320): RAC serine/threonine-protein kinase [K04456; EC 2.7.11.1]
  TAS1R2 (136163057): taste receptor type 1 member 2 [K04625]
  TAS1R3 (136169815): taste receptor type 1 member 3 [K04626]
  CACNA1D (136166740): voltage-dependent calcium channel L type alpha-1D [K04851]
  PLCB1 (136159066): phosphatidylinositol phospholipase C, beta [K05858; EC 3.1.4.11]
  PLCB4 (136159067): phosphatidylinositol phospholipase C, beta [K05858; EC 3.1.4.11]
  PLCB3 (136169686): phosphatidylinositol phospholipase C, beta [K05858; EC 3.1.4.11]
  PLCB2 (136171707): phosphatidylinositol phospholipase C, beta [K05858; EC 3.1.4.11]
  SLC2A2 (136173173): MFS transporter, SP family, solute carrier family 2 (facilitated glucose transporter), member 2 [K07593]
  136169064: MFS transporter, SP family, solute carrier family 2 (facilitated glucose/fructose transporter), member 5 [K08143]
  SLC37A4 (136175166): MFS transporter, OPA family, solute carrier family 37 (glycerol-6-phosphate transporter), member 4 [K08171]
  MGAM (136170351): maltase-glucoamylase [K12047; EC 3.2.1.20, 3.2.1.3]
  136170352: maltase-glucoamylase [K12047; EC 3.2.1.20, 3.2.1.3]
  SLC5A1 (136145554): (RefSeq) sodium/glucose cotransporter 1 [K14158]
  136146025: sodium/glucose cotransporter 1-like [K14158]
  PRKCB (136157384): classical protein kinase C beta type [K19662; EC 2.7.11.13]
  GNAT3 (136170449): guanine nucleotide-binding protein G(t) subunit alpha 3 [K19729]
